Organism: Penicillium solitum. Proteins placed by automatic annotation (unreviewed entries).

Sub-pathway: protein N(6)-(lipoyl)lysine from octanoyl-[acyl-carrier-protein]
Step 1 of 2: lipoyl(octanoyl) transferase (EC 2.3.1.181). Genes: PENSOL_c014G04146 (A0A1V6R6B2)
  octanoyl-[ACP] + L-lysyl-[protein] = N(6)-octanoyl-L-lysyl-[protein] + holo-[ACP] + H(+) [RHEA:17665]
Step 2 of 2: lipoyl synthase (EC 2.8.1.8). Genes: PENSOL_c014G08634 (A0A1V6R6I2)
  [[Fe-S] cluster scaffold protein carrying a second [4Fe-4S](2+) cluster] + N(6)-octanoyl-L-lysyl-[protein] + 2 oxidized [2Fe-2S]-[ferredoxin] + 2 S-adenosyl-L-methionine + 4 H(+) = [[Fe-S] cluster scaffold protein] + N(6)-[(R)-dihydrolipoyl]-L-lysyl-[protein] + 4 Fe(3+) + 2 hydrogen sulfide + 2 5'-deoxyadenosine + 2 L-methionine + 2 reduced [2Fe-2S]-[ferredoxin] [RHEA:16585]

Pathway: protein lipoylation via endogenous pathway (protein modification) in Penicillium solitum.
